HL.SW.v1.0.G019549 targets
Humulus lupulus, PlantRegMap

Method: promoter scan with the factor's binding motif, no further support

Genes with the motif in their promoter (332):
HL.SW.v1.0.G033814 HL.SW.v1.0.G033916 HL.SW.v1.0.G019840 HL.SW.v1.0.G024229 HL.SW.v1.0.G013937 HL.SW.v1.0.G030519 HL.SW.v1.0.G031039 HL.SW.v1.0.G009936 HL.SW.v1.0.G035734 HL.SW.v1.0.G043278 HL.SW.v1.0.G044970 HL.SW.v1.0.G044457 HL.SW.v1.0.G036335 HL.SW.v1.0.G029976 HL.SW.v1.0.G046412 HL.SW.v1.0.G017462 HL.SW.v1.0.G040558 HL.SW.v1.0.G013854 HL.SW.v1.0.G038184 HL.SW.v1.0.G031275 HL.SW.v1.0.G030591 HL.SW.v1.0.G025679 HL.SW.v1.0.G026401 HL.SW.v1.0.G001263 HL.SW.v1.0.G004601
HL.SW.v1.0.G003697 HL.SW.v1.0.G003472 HL.SW.v1.0.G043844 HL.SW.v1.0.G010139 HL.SW.v1.0.G019025 HL.SW.v1.0.G030729 HL.SW.v1.0.G019638 HL.SW.v1.0.G041012 HL.SW.v1.0.G015828 HL.SW.v1.0.G006470 HL.SW.v1.0.G013496 HL.SW.v1.0.G026781 HL.SW.v1.0.G011702 HL.SW.v1.0.G030791 HL.SW.v1.0.G003265 HL.SW.v1.0.G000176 HL.SW.v1.0.G015687 HL.SW.v1.0.G033412 HL.SW.v1.0.G020744 HL.SW.v1.0.G039226 HL.SW.v1.0.G002599 HL.SW.v1.0.G001769 HL.SW.v1.0.G026030 HL.SW.v1.0.G007737 HL.SW.v1.0.G036241
HL.SW.v1.0.G034357 HL.SW.v1.0.G020606 HL.SW.v1.0.G015422 HL.SW.v1.0.G030526 HL.SW.v1.0.G020374 HL.SW.v1.0.G009588 HL.SW.v1.0.G015528 HL.SW.v1.0.G036304 HL.SW.v1.0.G001579 HL.SW.v1.0.G043749 HL.SW.v1.0.G041188 HL.SW.v1.0.G009172 HL.SW.v1.0.G020771 HL.SW.v1.0.G026184 HL.SW.v1.0.G019772 HL.SW.v1.0.G030036 HL.SW.v1.0.G009196 HL.SW.v1.0.G003570 HL.SW.v1.0.G036589 HL.SW.v1.0.G038620 HL.SW.v1.0.G036983 HL.SW.v1.0.G019785 HL.SW.v1.0.G031833 HL.SW.v1.0.G035018 HL.SW.v1.0.G009639
HL.SW.v1.0.G027207 HL.SW.v1.0.G034640 HL.SW.v1.0.G026802 HL.SW.v1.0.G004101 HL.SW.v1.0.G012461 HL.SW.v1.0.G013231 HL.SW.v1.0.G018097 HL.SW.v1.0.G038553 HL.SW.v1.0.G038344 HL.SW.v1.0.G005235 HL.SW.v1.0.G026336 HL.SW.v1.0.G011459 HL.SW.v1.0.G009865 HL.SW.v1.0.G020066 HL.SW.v1.0.G042958 HL.SW.v1.0.G038953 HL.SW.v1.0.G020726 HL.SW.v1.0.G023240 HL.SW.v1.0.G011314 HL.SW.v1.0.G023405 HL.SW.v1.0.G046379 HL.SW.v1.0.G042578 HL.SW.v1.0.G041663 HL.SW.v1.0.G034503 HL.SW.v1.0.G001076
HL.SW.v1.0.G027609 HL.SW.v1.0.G000335 HL.SW.v1.0.G012537 HL.SW.v1.0.G028648 HL.SW.v1.0.G007462 HL.SW.v1.0.G007123 HL.SW.v1.0.G022873 HL.SW.v1.0.G034368 HL.SW.v1.0.G001599 HL.SW.v1.0.G024399 HL.SW.v1.0.G014469 HL.SW.v1.0.G041404 HL.SW.v1.0.G023391 HL.SW.v1.0.G009510 HL.SW.v1.0.G028668 HL.SW.v1.0.G013146 HL.SW.v1.0.G033003 HL.SW.v1.0.G032612 HL.SW.v1.0.G036920 HL.SW.v1.0.G039480 HL.SW.v1.0.G018938 HL.SW.v1.0.G016081 HL.SW.v1.0.G023062 HL.SW.v1.0.G043588 HL.SW.v1.0.G005878
HL.SW.v1.0.G037949 HL.SW.v1.0.G008654 HL.SW.v1.0.G038952 HL.SW.v1.0.G023421 HL.SW.v1.0.G010079 HL.SW.v1.0.G046399 HL.SW.v1.0.G018277 HL.SW.v1.0.G042415 HL.SW.v1.0.G020487 HL.SW.v1.0.G034582 HL.SW.v1.0.G045400 HL.SW.v1.0.G043181 HL.SW.v1.0.G029248 HL.SW.v1.0.G024293 HL.SW.v1.0.G040921 HL.SW.v1.0.G038869 HL.SW.v1.0.G025796 HL.SW.v1.0.G043847 HL.SW.v1.0.G013874 HL.SW.v1.0.G007299 HL.SW.v1.0.G001631 HL.SW.v1.0.G014147 HL.SW.v1.0.G016880 HL.SW.v1.0.G005498 HL.SW.v1.0.G041353
HL.SW.v1.0.G012581 HL.SW.v1.0.G011479 HL.SW.v1.0.G026221 HL.SW.v1.0.G045787 HL.SW.v1.0.G025724 HL.SW.v1.0.G024459 HL.SW.v1.0.G000539 HL.SW.v1.0.G007502 HL.SW.v1.0.G006110 HL.SW.v1.0.G011038 HL.SW.v1.0.G042576 HL.SW.v1.0.G013517 HL.SW.v1.0.G027663 HL.SW.v1.0.G005646 HL.SW.v1.0.G018124 HL.SW.v1.0.G015188 HL.SW.v1.0.G004239 HL.SW.v1.0.G043746 HL.SW.v1.0.G015991 HL.SW.v1.0.G026417 HL.SW.v1.0.G007926 HL.SW.v1.0.G019776 HL.SW.v1.0.G037823 HL.SW.v1.0.G037394 HL.SW.v1.0.G037849
HL.SW.v1.0.G039874 HL.SW.v1.0.G019568 HL.SW.v1.0.G000346 HL.SW.v1.0.G032179 HL.SW.v1.0.G001480 HL.SW.v1.0.G020568 HL.SW.v1.0.G015152 HL.SW.v1.0.G038144 HL.SW.v1.0.G031279 HL.SW.v1.0.G030247 HL.SW.v1.0.G007918 HL.SW.v1.0.G043775 HL.SW.v1.0.G015363 HL.SW.v1.0.G012796 HL.SW.v1.0.G031493 HL.SW.v1.0.G044357 HL.SW.v1.0.G034665 HL.SW.v1.0.G044771 HL.SW.v1.0.G025811 HL.SW.v1.0.G006849 HL.SW.v1.0.G008555 HL.SW.v1.0.G035685 HL.SW.v1.0.G032901 HL.SW.v1.0.G011905 HL.SW.v1.0.G018730
HL.SW.v1.0.G019279 HL.SW.v1.0.G015889 HL.SW.v1.0.G009857 HL.SW.v1.0.G023912 HL.SW.v1.0.G031093 HL.SW.v1.0.G042673 HL.SW.v1.0.G044382 HL.SW.v1.0.G008395 HL.SW.v1.0.G040553 HL.SW.v1.0.G017991 HL.SW.v1.0.G025583 HL.SW.v1.0.G012622 HL.SW.v1.0.G038951 HL.SW.v1.0.G000089 HL.SW.v1.0.G023057 HL.SW.v1.0.G000672 HL.SW.v1.0.G046645 HL.SW.v1.0.G044323 HL.SW.v1.0.G007324 HL.SW.v1.0.G013998 HL.SW.v1.0.G037078 HL.SW.v1.0.G016387 HL.SW.v1.0.G032295 HL.SW.v1.0.G024477 HL.SW.v1.0.G026840
HL.SW.v1.0.G042722 HL.SW.v1.0.G019309 HL.SW.v1.0.G002277 HL.SW.v1.0.G027443 HL.SW.v1.0.G038504 HL.SW.v1.0.G025021 HL.SW.v1.0.G006128 HL.SW.v1.0.G004147 HL.SW.v1.0.G013784 HL.SW.v1.0.G016108 HL.SW.v1.0.G025978 HL.SW.v1.0.G001451 HL.SW.v1.0.G016122 HL.SW.v1.0.G046361 HL.SW.v1.0.G000243 HL.SW.v1.0.G039821 HL.SW.v1.0.G036971 HL.SW.v1.0.G040048 HL.SW.v1.0.G022014 HL.SW.v1.0.G035019 HL.SW.v1.0.G011486 HL.SW.v1.0.G039161 HL.SW.v1.0.G011378 HL.SW.v1.0.G015579 HL.SW.v1.0.G023790
HL.SW.v1.0.G038950 HL.SW.v1.0.G024003 HL.SW.v1.0.G012451 HL.SW.v1.0.G020433 HL.SW.v1.0.G001920 HL.SW.v1.0.G000370 HL.SW.v1.0.G038618 HL.SW.v1.0.G017909 HL.SW.v1.0.G026880 HL.SW.v1.0.G021172 HL.SW.v1.0.G007570 HL.SW.v1.0.G005661 HL.SW.v1.0.G036483 HL.SW.v1.0.G036474 HL.SW.v1.0.G024283 HL.SW.v1.0.G033212 HL.SW.v1.0.G034427 HL.SW.v1.0.G041259 HL.SW.v1.0.G037663 HL.SW.v1.0.G039503 HL.SW.v1.0.G023350 HL.SW.v1.0.G012926 HL.SW.v1.0.G014636 HL.SW.v1.0.G043279 HL.SW.v1.0.G028046
HL.SW.v1.0.G035718 HL.SW.v1.0.G014917 HL.SW.v1.0.G038223 HL.SW.v1.0.G010992 HL.SW.v1.0.G041646 HL.SW.v1.0.G039085 HL.SW.v1.0.G003174 HL.SW.v1.0.G046471 HL.SW.v1.0.G011210 HL.SW.v1.0.G033808 HL.SW.v1.0.G016103 HL.SW.v1.0.G020951 HL.SW.v1.0.G043266 HL.SW.v1.0.G036435 HL.SW.v1.0.G019838 HL.SW.v1.0.G020319 HL.SW.v1.0.G006958 HL.SW.v1.0.G037850 HL.SW.v1.0.G002593 HL.SW.v1.0.G011870 HL.SW.v1.0.G007409 HL.SW.v1.0.G019749 HL.SW.v1.0.G011379 HL.SW.v1.0.G017358 HL.SW.v1.0.G041057
HL.SW.v1.0.G005369 HL.SW.v1.0.G028729 HL.SW.v1.0.G009076 HL.SW.v1.0.G025962 HL.SW.v1.0.G041976 HL.SW.v1.0.G019494 HL.SW.v1.0.G010282 HL.SW.v1.0.G043921 HL.SW.v1.0.G037260 HL.SW.v1.0.G036588 HL.SW.v1.0.G016901 HL.SW.v1.0.G023604 HL.SW.v1.0.G014811 HL.SW.v1.0.G001728 HL.SW.v1.0.G001396 HL.SW.v1.0.G018500 HL.SW.v1.0.G024764 HL.SW.v1.0.G022308 HL.SW.v1.0.G000958 HL.SW.v1.0.G004030 HL.SW.v1.0.G014104 HL.SW.v1.0.G014196 HL.SW.v1.0.G028440 HL.SW.v1.0.G018205 HL.SW.v1.0.G043572
HL.SW.v1.0.G043079 HL.SW.v1.0.G041297 HL.SW.v1.0.G005182 HL.SW.v1.0.G039443 HL.SW.v1.0.G002552 HL.SW.v1.0.G017819 HL.SW.v1.0.G005987
